A KEGG organism pathway
Organism: Diospyros lotus (date-plum) (Eukaryotes > Plants > Eudicots > Ebony family)
The steps and any description are KEGG's general ones. This genome's genes are matched to them by orthology.
Only part of this genome's gene assignments is listed here.

## Reaction sequence 1 (genes listed for only part of it)
(1) Palmitoyl-CoA => 3-Dehydrosphinganine. Reaction R01281.
(2) 3-Dehydrosphinganine => Sphinganine. Sphinganine + NADP+ <=> 3-Dehydrosphinganine + NADPH + H+ (R02978, EC 1.1.1.102). Catalysed by 3-dehydrosphinganine reductase: 127799355.
(3) Sphinganine => Dihydroceramide. Acyl-CoA + Sphinganine <=> CoA + Dihydroceramide (R06517, EC 2.3.1.291). Catalysed by ceramide synthase: 127791002.
(4) Dihydroceramide => N-Acylsphingosine. Dihydroceramide + 2 Ferrocytochrome b5 + Oxygen + 2 H+ <=> N-Acylsphingosine + 2 Ferricytochrome b5 + 2 H2O (R06519, EC 1.14.19.17). Catalysed by sphingolipid 4-desaturase/C4-monooxygenase: 127795889.
(5) N-Acylsphingosine => Sphingosine. N-Acylsphingosine + H2O <=> Fatty acid + Sphingosine (R01494, EC 3.5.1.23). Catalysed by neutral ceramidase: 127797672.

## Reaction sequence 2
(1) Sphingosine => Sphingosine 1-phosphate. Sphingosine + ATP <=> Sphingosine 1-phosphate + ADP (R01926, EC 2.7.1.91). Catalysed by sphingosine kinase: 127808991.
(2) Sphingosine 1-phosphate => Ethanolamine phosphate. Sphingosine 1-phosphate <=> Ethanolamine phosphate + Hexadecenal (R06516, EC 4.1.2.27). Catalysed by sphinganine-1-phosphate aldolase: 127809892.

## Further reactions
Dihydroceramide => Sphinganine. Dihydroceramide + H2O <=> Fatty acid + Sphinganine (R06518, EC 3.5.1.23). Catalysed by dihydroceramidase: 127811553; neutral ceramidase: 127797672.
Sphinganine => Sphinganine 1-phosphate. ATP + Sphinganine <=> ADP + Sphinganine 1-phosphate (R02976, EC 2.7.1.91). Catalysed by sphingosine kinase: 127808991.
Sphinganine 1-phosphate => Ethanolamine phosphate. Sphinganine 1-phosphate <=> Ethanolamine phosphate + Hexadecanal (R02464, EC 4.1.2.27). Catalysed by sphinganine-1-phosphate aldolase: 127809892.
Phytoceramide => Phytosphingosine. Phytoceramide + H2O <=> Fatty acid + Phytosphingosine (R06528, EC 3.5.1.23). Catalysed by neutral ceramidase: 127797672.
N-Acylsphingosine => Ceramide 1-phosphate. ATP + N-Acylsphingosine <=> ADP + Ceramide 1-phosphate (R01495, EC 2.7.1.138). Catalysed by ceramide kinase: 127789319.
Sphingosine => N-Acylsphingosine. Acyl-CoA + Sphingosine <=> CoA + N-Acylsphingosine (R01496, EC 2.3.1.291). Catalysed by ceramide synthase: 127791002.
Lactosylceramide => Glucosylceramide. Lactosylceramide + H2O <=> Glucosylceramide + D-Galactose (R03355, EC 3.2.1.23). Catalysed by beta-galactosidase: 127790740; beta-galactosidase: 127791188.
D-Galactosyl-N-acetyl-D-galactosaminyl-(N-acetylneuraminyl)-D-galactosyl-D-glucosylceramide => N-Acetyl-D-galactosaminyl-(N-acetylneuraminyl)-D-galactosyl-D-glucosylceramide. D-Galactosyl-N-acetyl-D-galactosaminyl-(N-acetylneuraminyl)-D-galactosyl-D-glucosylceramide + H2O <=> N-Acetyl-D-galactosaminyl-(N-acetylneuraminyl)-D-galactosyl-D-glucosylceramide + D-Galactose (R04633, EC 3.2.1.23). Catalysed by beta-galactosidase: 127791188.
GA1 => GA2. GA1 + H2O <=> GA2 + D-Galactose (R05112, EC 3.2.1.23). Catalysed by beta-galactosidase: 127791188.

## Other genes on the map
127790199: uncharacterized protein LOC127790199 [K12382]

The pathway described above: Sphingolipid metabolism - Diospyros lotus (date-plum)
KEGG pathway dlt00600
Class: Metabolism > Lipid metabolism

## Modules complete in this genome
Sphingosine biosynthesis (M00099)
Sphingosine degradation (M00100)
Ceramide biosynthesis (M00094)
